MapMan bin: Secondary metabolism > terpenoids > carotenoid biosynthesis > carotenes > zeta-carotene desaturase (ZDS)
Species: Allium sativum
Database: MapMan bin assignment (PLAZA 5.0)
Identifier: 9.1.6.1.4
Parent bin: Secondary metabolism > terpenoids > carotenoid biosynthesis > carotenes

Genes assigned to this bin (1):
- Asa4G02071
